GMP biosynthesis in Treponema pedis str. T A4

Class: Purine metabolism. Proteins placed by automatic annotation (unreviewed entries).

Sub-pathway: GMP from XMP (L-Gln route)
Step 1 of 1: GMP synthase (glutamine-hydrolyzing) (EC 6.3.5.2). Genes: guaA (TPE_0404, S5ZS62)
  XMP + L-glutamine + ATP + H2O = GMP + L-glutamate + AMP + diphosphate + 2 H(+) [RHEA:11680]
